Target: A6JKJ9
Organism: Rattus norvegicus (translated from human by orthology)
Evidence: text mining, prediction, high-throughput screens or automatic expansion of pathway diagrams; not curated as such by hand
Identifier: A6JKJ9

Text-mined or predicted regulation:
1. Transcription factors without a cited paper, each regulates transcription of A6JKJ9: A0A8I5ZRK7 [ReMap, DoRothEA confidence D]; E2f4, Ets1, Hnf4a [PAZAR, DoRothEA confidence D]